EMBL GEMs Ensifer adhaerens Casida A: Glycerophospholipid metabolism (part 1 of 2)
Organism: Ensifer adhaerens Casida A
162 reactions and 24 genes.
The model file names no subsystems; reactions are grouped by the subsystem or pathway that their identifiers have in BiGG, VMH, KEGG or MetaCyc, so a group may be only a fragment of its pathway.

1. Acyl-(acyl carrier protein):phosphate acyltransferase (C12:0)
   Dodecanoyl-ACP (n-C12:0ACP) + H+ + Phosphate => Acyl carrier protein + Dodecanoly-phosphate (n-C12:0)  (cytosol)
   Genes: plsX [WP_034804255_1] or (FA04_RS04345 [WP_003531676_1] and plsX [WP_034804255_1])

2. Acyl-phosphate:glycerol-3-phosphate acyltransferase (C12:0)
   Dodecanoly-phosphate (n-C12:0) + Glycerol 3-phosphate => 1-dodecanoyl-sn-glycerol 3-phosphate + H+ + Phosphate  (cytosol)
   Genes: plsY [WP_034795374_1]

3. 1-tetradecanoyl-sn-glycerol 3-phosphate O-acyltransferase (n-C12:0), EC 2.3.1.51
   1-dodecanoyl-sn-glycerol 3-phosphate + Dodecanoyl-ACP (n-C12:0ACP) => Acyl carrier protein + 1,2-didodecanoyl-sn-glycerol 3-phosphate  (cytosol)
   Genes: FA04_RS06015 [WP_034796029_1] or olsA [WP_034797405_1] or FA04_RS14145 [WP_034806600_1]

4. CDP-diacylglycerol synthetase (n-C12:0), EC 2.7.7.41
   CTP + H+ + 1,2-didodecanoyl-sn-glycerol 3-phosphate => CDP-1,2-didodecanoylglycerol + Diphosphate  (cytosol)
   Genes: FA04_RS06010 [WP_034795857_1] or FA04_RS06345 [WP_034796700_1]

5. Phosphatidylglycerol synthase (n-C12:0), EC 2.7.8.5
   CDP-1,2-didodecanoylglycerol + Glycerol 3-phosphate => CMP + H+ + Phosphatidylglycerophosphate (didodecanoyl, n-C12:0)  (cytosol)
   Genes: pgsA [WP_034803862_1]

6. Phosphatidylserine syntase (n-C12:0), EC 2.7.8.8
   CDP-1,2-didodecanoylglycerol + L-Serine => CMP + H+ + Phosphatidylserine (didodecanoyl, n-C12:0)  (cytosol)

7. Phosphatidylserine decarboxylase (n-C12:0), EC 4.1.1.65
   H+ + Phosphatidylserine (didodecanoyl, n-C12:0) => CO2 + Phosphatidylethanolamine (didodecanoyl, n-C12:0)  (cytosol)
   Genes: FA04_RS04235 [WP_034803995_1]

8. Phosphatidate phosphatase (n-C12:0)
   H2O + 1,2-didodecanoyl-sn-glycerol 3-phosphate => 1,2-Diacyl-sn-glycerol (didodecanoyl, n-C12:0) + Phosphate  (cytosol)

9. Diacylglycerol kinase (n-C12:0)
   1,2-Diacyl-sn-glycerol (didodecanoyl, n-C12:0) + ATP => ADP + H+ + 1,2-didodecanoyl-sn-glycerol 3-phosphate  (cytosol)
   Genes: FA04_RS08275 [WP_034795175_1]

10. Acylphosphatase (C12:0)
   Dodecanoly-phosphate (n-C12:0) + H2O => Dodecanoate (n-C12:0) + 2 H+ + Phosphate  (cytosol)
   Genes: FA04_RS26455 [WP_034805532_1]

11. 2-acyl-glycerophospho-ethanolamine acyltransferase (n-C12:0)
   2-Acyl-sn-glycero-3-phosphoethanolamine (n-C12:0) + ATP + Dodecanoate (n-C12:0) => AMP + Phosphatidylethanolamine (didodecanoyl, n-C12:0) + Diphosphate  (cytosol)
   Genes: FA04_RS06015 [WP_034796029_1] or FA04_RS32375 [WP_034796307_1] or FA04_RS04450 [WP_034803882_1]

12. 2-acyl-glycerophospho-glycerol acyltransferase (n-C12:0)
   2-Acyl-sn-glycero-3-phosphoglycerol (n-C12:0) + ATP + Dodecanoate (n-C12:0) => AMP + Phosphatidylglycerol (didodecanoyl, n-C12:0) + Diphosphate  (cytosol)
   Genes: FA04_RS06015 [WP_034796029_1] or FA04_RS32375 [WP_034796307_1] or FA04_RS04450 [WP_034803882_1]

13. Acyl-(acyl carrier protein):phosphate acyltransferase (C14:0)
   H+ + Myristoyl-ACP (n-C14:0ACP) + Phosphate => Acyl carrier protein + Tetradecanoyl-phosphate (n-C14:0)  (cytosol)
   Genes: plsX [WP_034804255_1] or (FA04_RS04345 [WP_003531676_1] and plsX [WP_034804255_1])

14. Acyl-phosphate:glycerol-3-phosphate acyltransferase (C14:0)
   Glycerol 3-phosphate + Tetradecanoyl-phosphate (n-C14:0) => 1-tetradecanoyl-sn-glycerol 3-phosphate + H+ + Phosphate  (cytosol)
   Genes: plsY [WP_034795374_1]

15. 1-tetradecanoyl-sn-glycerol 3-phosphate O-acyltransferase (n-C14:0), EC 2.3.1.51
   1-tetradecanoyl-sn-glycerol 3-phosphate + Myristoyl-ACP (n-C14:0ACP) => Acyl carrier protein + 1,2-ditetradecanoyl-sn-glycerol 3-phosphate  (cytosol)
   Genes: olsA [WP_034797405_1] or FA04_RS14145 [WP_034806600_1]

16. CDP-diacylglycerol synthetase (n-C14:0), EC 2.7.7.41
   CTP + H+ + 1,2-ditetradecanoyl-sn-glycerol 3-phosphate => CDP-1,2-ditetradecanoylglycerol + Diphosphate  (cytosol)
   Genes: FA04_RS06010 [WP_034795857_1] or FA04_RS06345 [WP_034796700_1]

17. Phosphatidylglycerol synthase (n-C14:0)
   CDP-1,2-ditetradecanoylglycerol + Glycerol 3-phosphate => CMP + H+ + Phosphatidylglycerophosphate (ditetradecanoyl, n-C14:0)  (cytosol)
   Genes: pgsA [WP_034803862_1]

18. Phosphatidylserine syntase (n-C14:0)
   CDP-1,2-ditetradecanoylglycerol + L-Serine => CMP + H+ + Phosphatidylserine (ditetradecanoyl, n-C14:0)  (cytosol)

19. Phosphatidylserine decarboxylase (n-C14:0)
   H+ + Phosphatidylserine (ditetradecanoyl, n-C14:0) => CO2 + Phosphatidylethanolamine (ditetradecanoyl, n-C14:0)  (cytosol)
   Genes: FA04_RS04235 [WP_034803995_1]

20. Phosphatidate phosphatase (n-C14:0)
   H2O + 1,2-ditetradecanoyl-sn-glycerol 3-phosphate => 1,2-Diacyl-sn-glycerol (ditetradecanoyl, n-C14:0) + Phosphate  (cytosol)

21. Diacylglycerol kinase (n-C14:0)
   1,2-Diacyl-sn-glycerol (ditetradecanoyl, n-C14:0) + ATP => ADP + H+ + 1,2-ditetradecanoyl-sn-glycerol 3-phosphate  (cytosol)
   Genes: FA04_RS08275 [WP_034795175_1]

22. Acylphosphatase (C14:0)
   H2O + Tetradecanoyl-phosphate (n-C14:0) => 2 H+ + Phosphate + Tetradecanoate (n-C14:0)  (cytosol)
   Genes: FA04_RS26455 [WP_034805532_1]

23. 2-acyl-glycerophospho-ethanolamine acyltransferase (n-C14:0)
   2-Acyl-sn-glycero-3-phosphoethanolamine (n-C14:0) + ATP + Tetradecanoate (n-C14:0) => AMP + Phosphatidylethanolamine (ditetradecanoyl, n-C14:0) + Diphosphate  (cytosol)
   Genes: FA04_RS06015 [WP_034796029_1] or FA04_RS32375 [WP_034796307_1] or FA04_RS04450 [WP_034803882_1]

24. 2-acyl-glycerophospho-glycerol acyltransferase (n-C14:0)
   2-Acyl-sn-glycero-3-phosphoglycerol (n-C14:0) + ATP + Tetradecanoate (n-C14:0) => AMP + Phosphatidylglycerol (ditetradecanoyl, n-C14:0) + Diphosphate  (cytosol)
   Genes: FA04_RS06015 [WP_034796029_1] or FA04_RS32375 [WP_034796307_1] or FA04_RS04450 [WP_034803882_1]

25. Acyl-(acyl carrier protein):phosphate acyltransferase (C14:1)
   H+ + Phosphate + Cis-tetradec-7-enoyl-[acyl-carrier protein] (n-C14:1) => Acyl carrier protein + Tetradecanoyl-phosphate (n-C14:1)  (cytosol)
   Genes: plsX [WP_034804255_1] or (FA04_RS04345 [WP_003531676_1] and plsX [WP_034804255_1])

26. Acyl-phosphate:glycerol-3-phosphate acyltransferase (C14:1)
   Glycerol 3-phosphate + Tetradecanoyl-phosphate (n-C14:1) => 1-tetradec-7-enoyl-sn-glycerol 3-phosphate + H+ + Phosphate  (cytosol)
   Genes: plsY [WP_034795374_1]

27. 1-tetradec-7-enoyl-sn-glycerol 3-phosphate O-acyltransferase (n-C14:1), EC 2.3.1.51
   1-tetradec-7-enoyl-sn-glycerol 3-phosphate + Cis-tetradec-7-enoyl-[acyl-carrier protein] (n-C14:1) => Acyl carrier protein + 1,2-ditetradec-7-enoyl-sn-glycerol 3-phosphate  (cytosol)
   Genes: olsA [WP_034797405_1]

28. CDP-diacylglycerol synthetase (n-C14:1), EC 2.7.7.41
   CTP + H+ + 1,2-ditetradec-7-enoyl-sn-glycerol 3-phosphate => CDP-1,2-ditetradec-7-enoylglycerol + Diphosphate  (cytosol)
   Genes: FA04_RS06010 [WP_034795857_1] or FA04_RS06345 [WP_034796700_1]

29. Phosphatidylglycerol synthase (n-C14:1)
   CDP-1,2-ditetradec-7-enoylglycerol + Glycerol 3-phosphate => CMP + H+ + Phosphatidylglycerophosphate (ditetradec-7-enoyl, n-C14:1)  (cytosol)
   Genes: pgsA [WP_034803862_1]

30. Phosphatidylserine syntase (n-C14:1)
   CDP-1,2-ditetradec-7-enoylglycerol + L-Serine => CMP + H+ + Phosphatidylserine (ditetradec-7-enoyl, n-C14:1)  (cytosol)

31. Phosphatidylserine decarboxylase (n-C14:1)
   H+ + Phosphatidylserine (ditetradec-7-enoyl, n-C14:1) => CO2 + Phosphatidylethanolamine (ditetradec-7-enoyl, n-C14:1)  (cytosol)
   Genes: FA04_RS04235 [WP_034803995_1]

32. Phosphatidate phosphatase (n-C14:1)
   H2O + 1,2-ditetradec-7-enoyl-sn-glycerol 3-phosphate => 1,2-Diacyl-sn-glycerol (ditetradec-7-enoyl, n-C14:1) + Phosphate  (cytosol)

33. Diacylglycerol kinase (n-C14:1)
   1,2-Diacyl-sn-glycerol (ditetradec-7-enoyl, n-C14:1) + ATP => ADP + H+ + 1,2-ditetradec-7-enoyl-sn-glycerol 3-phosphate  (cytosol)
   Genes: FA04_RS08275 [WP_034795175_1]

34. Acylphosphatase (C14:1)
   H2O + Tetradecanoyl-phosphate (n-C14:1) => 2 H+ + Phosphate + Tetradecenoate (n-C14:1)  (cytosol)
   Genes: FA04_RS26455 [WP_034805532_1]

35. 2-acyl-glycerophospho-ethanolamine acyltransferase (n-C14:1)
   2-Acyl-sn-glycero-3-phosphoethanolamine (n-C14:1) + ATP + Tetradecenoate (n-C14:1) => AMP + Phosphatidylethanolamine (ditetradec-7-enoyl, n-C14:1) + Diphosphate  (cytosol)
   Genes: FA04_RS06015 [WP_034796029_1] or FA04_RS32375 [WP_034796307_1] or FA04_RS04450 [WP_034803882_1]

36. 2-acyl-glycerophospho-glycerol acyltransferase (n-C14:1)
   2-Acyl-sn-glycero-3-phosphoglycerol (n-C14:1) + ATP + Tetradecenoate (n-C14:1) => AMP + Phosphatidylglycerol (ditetradec-7-enoyl, n-C14:1) + Diphosphate  (cytosol)
   Genes: FA04_RS06015 [WP_034796029_1] or FA04_RS32375 [WP_034796307_1] or FA04_RS04450 [WP_034803882_1]

37. Acyl-(acyl carrier protein):phosphate acyltransferase (C16:0)
   H+ + Palmitoyl-ACP (n-C16:0ACP) + Phosphate => Acyl carrier protein + Hexadecanoyl-phosphate (n-C16:0)  (cytosol)
   Genes: plsX [WP_034804255_1] or (FA04_RS04345 [WP_003531676_1] and plsX [WP_034804255_1])

38. Acyl-phosphate:glycerol-3-phosphate acyltransferase (C16:0)
   Glycerol 3-phosphate + Hexadecanoyl-phosphate (n-C16:0) => 1-hexadecanoyl-sn-glycerol 3-phosphate + H+ + Phosphate  (cytosol)
   Genes: plsY [WP_034795374_1]

39. 1-hexadecanoyl-sn-glycerol 3-phosphate O-acyltransferase (n-C16:0), EC 2.3.1.51
   1-hexadecanoyl-sn-glycerol 3-phosphate + Palmitoyl-ACP (n-C16:0ACP) => Acyl carrier protein + 1,2-dihexadecanoyl-sn-glycerol 3-phosphate  (cytosol)
   Genes: FA04_RS06015 [WP_034796029_1] or olsA [WP_034797405_1] or FA04_RS14145 [WP_034806600_1]

40. CDP-diacylglycerol synthetase (n-C16:0), EC 2.7.7.41
   CTP + H+ + 1,2-dihexadecanoyl-sn-glycerol 3-phosphate => CDP-1,2-dihexadecanoylglycerol + Diphosphate  (cytosol)
   Genes: FA04_RS06010 [WP_034795857_1] or FA04_RS06345 [WP_034796700_1]

41. Phosphatidylglycerol synthase (n-C16:0), EC 2.7.8.5
   CDP-1,2-dihexadecanoylglycerol + Glycerol 3-phosphate => CMP + H+ + Phosphatidylglycerophosphate (dihexadecanoyl, n-C16:0)  (cytosol)
   Genes: pgsA [WP_034803862_1]

42. Phosphatidylserine syntase (n-C16:0), EC 2.7.8.8
   CDP-1,2-dihexadecanoylglycerol + L-Serine => CMP + H+ + Phosphatidylserine (dihexadecanoyl, n-C16:0)  (cytosol)
   Genes: pssA [WP_051659665_1]

43. Phosphatidylserine decarboxylase (n-C16:0), EC 4.1.1.65
   H+ + Phosphatidylserine (dihexadecanoyl, n-C16:0) => CO2 + Phosphatidylethanolamine (dihexadecanoyl, n-C16:0)  (cytosol)
   Genes: FA04_RS04235 [WP_034803995_1]

44. Phosphatidate phosphatase (n-C16:0), EC 3.1.3.4
   H2O + 1,2-dihexadecanoyl-sn-glycerol 3-phosphate => 1,2-Diacyl-sn-glycerol (dihexadecanoyl, n-C16:0) + Phosphate  (cytosol)

45. Diacylglycerol kinase (n-C16:0), EC 2.7.1.107
   1,2-Diacyl-sn-glycerol (dihexadecanoyl, n-C16:0) + ATP => ADP + H+ + 1,2-dihexadecanoyl-sn-glycerol 3-phosphate  (cytosol)
   Genes: FA04_RS08275 [WP_034795175_1]

46. Acylphosphatase (C16:0)
   H2O + Hexadecanoyl-phosphate (n-C16:0) => 2 H+ + Hexadecanoate (n-C16:0) + Phosphate  (cytosol)
   Genes: FA04_RS26455 [WP_034805532_1]

47. 2-acyl-glycerophospho-ethanolamine acyltransferase (n-C16:0), EC 2.3.1.40
   2-Acyl-sn-glycero-3-phosphoethanolamine (n-C16:0) + ATP + Hexadecanoate (n-C16:0) => AMP + Phosphatidylethanolamine (dihexadecanoyl, n-C16:0) + Diphosphate  (cytosol)
   Genes: FA04_RS06015 [WP_034796029_1] or FA04_RS32375 [WP_034796307_1] or FA04_RS04450 [WP_034803882_1]

48. 2-acyl-glycerophospho-glycerol acyltransferase (n-C16:0)
   2-Acyl-sn-glycero-3-phosphoglycerol (n-C16:0) + ATP + Hexadecanoate (n-C16:0) => AMP + Phosphatidylglycerol (dihexadecanoyl, n-C16:0) + Diphosphate  (cytosol)
   Genes: FA04_RS06015 [WP_034796029_1] or FA04_RS32375 [WP_034796307_1] or FA04_RS04450 [WP_034803882_1]

49. Acyl-(acyl carrier protein):phosphate acyltransferase (C16:1)
   H+ + Cis-hexadec-9-enoyl-[acyl-carrier protein] (n-C16:1) + Phosphate => Acyl carrier protein + Hexadecanoyl-phosphate (n-C16:1)  (cytosol)
   Genes: plsX [WP_034804255_1] or (FA04_RS04345 [WP_003531676_1] and plsX [WP_034804255_1])

50. Acyl-phosphate:glycerol-3-phosphate acyltransferase (C16:1)
   Glycerol 3-phosphate + Hexadecanoyl-phosphate (n-C16:1) => 1-hexadec-9-enoyl-sn-glycerol 3-phosphate + H+ + Phosphate  (cytosol)
   Genes: plsY [WP_034795374_1]

51. 1-hexadec-7-enoyl-sn-glycerol 3-phosphate O-acyltransferase (n-C16:1), EC 2.3.1.51
   1-hexadec-9-enoyl-sn-glycerol 3-phosphate + Cis-hexadec-9-enoyl-[acyl-carrier protein] (n-C16:1) => Acyl carrier protein + 1,2-dihexadec-9-enoyl-sn-glycerol 3-phosphate  (cytosol)
   Genes: FA04_RS06015 [WP_034796029_1] or olsA [WP_034797405_1] or FA04_RS14145 [WP_034806600_1]

52. CDP-diacylglycerol synthetase (n-C16:1), EC 2.7.7.41
   CTP + H+ + 1,2-dihexadec-9-enoyl-sn-glycerol 3-phosphate => CDP-1,2-dihexadec-9-enoylglycerol + Diphosphate  (cytosol)
   Genes: FA04_RS06010 [WP_034795857_1] or FA04_RS06345 [WP_034796700_1]

53. Phosphatidylglycerol synthase (n-C16:1), EC 2.7.8.5
   CDP-1,2-dihexadec-9-enoylglycerol + Glycerol 3-phosphate => CMP + H+ + Phosphatidylglycerophosphate (dihexadec-9-enoyl, n-C16:1)  (cytosol)
   Genes: pgsA [WP_034803862_1]

54. Phosphatidylserine syntase (n-C16:1), EC 2.7.8.8
   CDP-1,2-dihexadec-9-enoylglycerol + L-Serine => CMP + H+ + Phosphatidylserine (dihexadec-9-enoyl, n-C16:1)  (cytosol)

55. Phosphatidylserine decarboxylase (n-C16:1), EC 4.1.1.65
   H+ + Phosphatidylserine (dihexadec-9-enoyl, n-C16:1) => CO2 + Phosphatidylethanolamine (dihexadec-9enoyl, n-C16:1)  (cytosol)
   Genes: FA04_RS04235 [WP_034803995_1]

56. Acylphosphatase (C16:1)
   H2O + Hexadecanoyl-phosphate (n-C16:1) => 2 H+ + Hexadecenoate (n-C16:1) + Phosphate  (cytosol)
   Genes: FA04_RS26455 [WP_034805532_1]

57. 2-acyl-glycerophospho-ethanolamine acyltransferase (n-C16:1)
   2-Acyl-sn-glycero-3-phosphoethanolamine (n-C16:1) + ATP + Hexadecenoate (n-C16:1) => AMP + Phosphatidylethanolamine (dihexadec-9enoyl, n-C16:1) + Diphosphate  (cytosol)
   Genes: FA04_RS06015 [WP_034796029_1] or FA04_RS32375 [WP_034796307_1] or FA04_RS04450 [WP_034803882_1]

58. 2-acyl-glycerophospho-glycerol acyltransferase (n-C16:1)
   2-Acyl-sn-glycero-3-phosphoglycerol (n-C16:1) + ATP + Hexadecenoate (n-C16:1) => AMP + Phosphatidylglycerol (dihexadec-9-enoyl, n-C16:1) + Diphosphate  (cytosol)
   Genes: FA04_RS06015 [WP_034796029_1] or FA04_RS32375 [WP_034796307_1] or FA04_RS04450 [WP_034803882_1]

59. Acyl-(acyl carrier protein):phosphate acyltransferase (C18:0)
   H+ + Octadecanoyl-ACP (n-C18:0ACP) + Phosphate => Acyl carrier protein + Octadecanoyl-phosphate (n-C18:0)  (cytosol)
   Genes: plsX [WP_034804255_1] or (FA04_RS04345 [WP_003531676_1] and plsX [WP_034804255_1])

60. Acyl-phosphate:glycerol-3-phosphate acyltransferase (C18:0)
   Glycerol 3-phosphate + Octadecanoyl-phosphate (n-C18:0) => 1-octadecanoyl-sn-glycerol 3-phosphate + H+ + Phosphate  (cytosol)
   Genes: plsY [WP_034795374_1]

61. 1-octadecanoyl-sn-glycerol 3-phosphate O-acyltransferase (n-C18:0), EC 2.3.1.51
   1-octadecanoyl-sn-glycerol 3-phosphate + Octadecanoyl-ACP (n-C18:0ACP) => Acyl carrier protein + 1,2-dioctadecanoyl-sn-glycerol 3-phosphate  (cytosol)
   Genes: FA04_RS06015 [WP_034796029_1] or olsA [WP_034797405_1] or FA04_RS14145 [WP_034806600_1]

62. CDP-diacylglycerol synthetase (n-C18:0), EC 2.7.7.41
   CTP + H+ + 1,2-dioctadecanoyl-sn-glycerol 3-phosphate => CDP-1,2-dioctadecanoylglycerol + Diphosphate  (cytosol)
   Genes: FA04_RS06010 [WP_034795857_1] or FA04_RS06345 [WP_034796700_1]

63. Phosphatidylglycerol synthase (n-C18:0), EC 2.7.8.5
   CDP-1,2-dioctadecanoylglycerol + Glycerol 3-phosphate => CMP + H+ + Phosphatidylglycerophosphate (dioctadecanoyl, n-C18:0)  (cytosol)
   Genes: pgsA [WP_034803862_1]

64. Phosphatidylserine syntase (n-C18:0), EC 2.7.8.8
   CDP-1,2-dioctadecanoylglycerol + L-Serine => CMP + H+ + Phosphatidylserine (dioctadecanoyl, n-C18:0)  (cytosol)
   Genes: pssA [WP_051659665_1]

65. Phosphatidylserine decarboxylase (n-C18:0), EC 4.1.1.65
   H+ + Phosphatidylserine (dioctadecanoyl, n-C18:0) => CO2 + Phosphatidylethanolamine (dioctadecanoyl, n-C18:0)  (cytosol)
   Genes: FA04_RS04235 [WP_034803995_1]

66. Phosphatidate phosphatase (n-C18:0)
   H2O + 1,2-dioctadecanoyl-sn-glycerol 3-phosphate => 1,2-Diacyl-sn-glycerol (dioctadecanoyl, n-C18:0) + Phosphate  (cytosol)

67. Diacylglycerol kinase (n-C18:0)
   1,2-Diacyl-sn-glycerol (dioctadecanoyl, n-C18:0) + ATP => ADP + H+ + 1,2-dioctadecanoyl-sn-glycerol 3-phosphate  (cytosol)
   Genes: FA04_RS08275 [WP_034795175_1]

68. Acylphosphatase (C18:0)
   H2O + Octadecanoyl-phosphate (n-C18:0) => 2 H+ + Octadecanoate (n-C18:0) + Phosphate  (cytosol)
   Genes: FA04_RS26455 [WP_034805532_1]

69. 2-acyl-glycerophospho-ethanolamine acyltransferase (n-C18:0), EC 2.3.1.40
   2-Acyl-sn-glycero-3-phosphoethanolamine (n-C18:0) + ATP + Octadecanoate (n-C18:0) => AMP + Phosphatidylethanolamine (dioctadecanoyl, n-C18:0) + Diphosphate  (cytosol)
   Genes: FA04_RS06015 [WP_034796029_1] or FA04_RS32375 [WP_034796307_1] or FA04_RS04450 [WP_034803882_1]

70. 2-acyl-glycerophospho-glycerol acyltransferase (n-C18:0)
   2-Acyl-sn-glycero-3-phosphoglycerol (n-C18:0) + ATP + Octadecanoate (n-C18:0) => AMP + Phosphatidylglycerol (dioctadecanoyl, n-C18:0) + Diphosphate  (cytosol)
   Genes: FA04_RS06015 [WP_034796029_1] or FA04_RS32375 [WP_034796307_1] or FA04_RS04450 [WP_034803882_1]

71. Acyl-(acyl carrier protein):phosphate acyltransferase (C18:1)
   H+ + Cis-octadec-11-enoyl-[acyl-carrier protein] (n-C18:1) + Phosphate => Acyl carrier protein + Octadecanoyl-phosphate (n-C18:1)  (cytosol)
   Genes: plsX [WP_034804255_1] or (FA04_RS04345 [WP_003531676_1] and plsX [WP_034804255_1])

72. Acyl-phosphate:glycerol-3-phosphate acyltransferase (C18:1)
   Glycerol 3-phosphate + Octadecanoyl-phosphate (n-C18:1) => 1-octadec-11-enoyl-sn-glycerol 3-phosphate + H+ + Phosphate  (cytosol)
   Genes: plsY [WP_034795374_1]

73. 1-octadec-7-enoyl-sn-glycerol 3-phosphate O-acyltransferase (n-C18:1), EC 2.3.1.51
   1-octadec-11-enoyl-sn-glycerol 3-phosphate + Cis-octadec-11-enoyl-[acyl-carrier protein] (n-C18:1) => Acyl carrier protein + 1,2-dioctadec-11-enoyl-sn-glycerol 3-phosphate  (cytosol)
   Genes: FA04_RS06015 [WP_034796029_1] or olsA [WP_034797405_1] or FA04_RS14145 [WP_034806600_1]

74. CDP-diacylglycerol synthetase (n-C18:1), EC 2.7.7.41
   CTP + H+ + 1,2-dioctadec-11-enoyl-sn-glycerol 3-phosphate => CDP-1,2-dioctadec-11-enoylglycerol + Diphosphate  (cytosol)
   Genes: FA04_RS06010 [WP_034795857_1] or FA04_RS06345 [WP_034796700_1]

75. Phosphatidylglycerol synthase (n-C18:1), EC 2.7.8.5
   CDP-1,2-dioctadec-11-enoylglycerol + Glycerol 3-phosphate => CMP + H+ + Phosphatidylglycerophosphate (dioctadec-11-enoyl, n-C18:1)  (cytosol)
   Genes: pgsA [WP_034803862_1]

76. Phosphatidylserine syntase (n-C18:1), EC 2.7.8.8
   CDP-1,2-dioctadec-11-enoylglycerol + L-Serine => CMP + H+ + Phosphatidylserine (dioctadec-11-enoyl, n-C18:1)  (cytosol)

77. Phosphatidylserine decarboxylase (n-C18:1), EC 4.1.1.65
   H+ + Phosphatidylserine (dioctadec-11-enoyl, n-C18:1) => CO2 + Phosphatidylethanolamine (dioctadec-11-enoyl, n-C18:1)  (cytosol)
   Genes: FA04_RS04235 [WP_034803995_1]

78. Acylphosphatase (C18:1)
   H2O + Octadecanoyl-phosphate (n-C18:1) => 2 H+ + Octadecenoate (n-C18:1) + Phosphate  (cytosol)
   Genes: FA04_RS26455 [WP_034805532_1]

79. 2-acyl-glycerophospho-ethanolamine acyltransferase (n-C18:1)
   2-Acyl-sn-glycero-3-phosphoethanolamine (n-C18:1) + ATP + Octadecenoate (n-C18:1) => AMP + Phosphatidylethanolamine (dioctadec-11-enoyl, n-C18:1) + Diphosphate  (cytosol)
   Genes: FA04_RS06015 [WP_034796029_1] or FA04_RS32375 [WP_034796307_1] or FA04_RS04450 [WP_034803882_1]